One subsystem of AGORA2 Pyramidobacter piscolens W5455, a genome-scale metabolic model of Pyramidobacter piscolens W5455, version 2.01: 5 reactions and 9 genes.
Reactions are grouped by the subsystem they have in other AGORA2 strains.

1. Alanyl Aminopeptidase (Cys-Gly), EC 3.4.11.1, 3.4.11.2, 3.4.11.23, 3.4.13.-, 3.4.13.18
   L-cysteinylglycine + Water => L-cysteine + Glycine  (cytoplasm)
   Genes: g.1034.peg.657 or g.1034.peg.2063 or g.1034.peg.154 or g.1034.peg.710

2. 5-Oxoproline Amidohydrolase (ATP-Hydrolysing) (Ir), EC 3.5.2.9
   5-oxoprolinate + ATP + 2 Water => ADP + L-glutamate + proton + hydrogenphosphate  (cytoplasm)
   Genes: g.1034.peg.481

3. (5-Glutamyl)-peptide:amino-acid 5-glutamyltransferase, EC 2.3.2.2
   L-3-Cyanoalanine + L-glutamate + proton <=> gamma-Glutamyl-beta-cyanoalanine + Water  (cytoplasm)
   Genes: g.1034.peg.636 or g.1034.peg.2068 or g.1034.peg.870 or g.1034.peg.0

4. (5-Glutamyl)-peptide:amino-acid 5-glutamyltransferase, EC 2.3.2.2
   L-3-Cyanoalanine + L-glutamate + 2 proton => gamma-Glutamyl-3-aminopropiononitrile + Carbon dioxide + Water  (cytoplasm)
   Genes: g.1034.peg.636 or g.1034.peg.870 or g.1034.peg.0 or g.1034.peg.2068

5. Gamma-glutamyltransferase, EC 2.3.2.2
   L-cysteinylglycine + L-glutamate => Reduced glutathione + Water  (cytoplasm)
   Genes: g.1034.peg.870 or g.1034.peg.0 or g.1034.peg.2068 or g.1034.peg.636

Subsystem: Glutathione metabolism